Methylglyoxal Metabolism in Sandarakinorhabdus limnophila DSM 17366
Subsystem of EMBL GEMs Sandarakinorhabdus limnophila DSM 17366, a genome-scale metabolic model of Sandarakinorhabdus limnophila DSM 17366. It holds 5 reactions and 6 genes.
The model file names no subsystems; reactions are grouped by the subsystem or pathway that their identifiers have in BiGG, VMH, KEGG or MetaCyc, so a group may be only a fragment of its pathway.

1. Methylglyoxal synthase, EC 4.2.3.3
   Dihydroxyacetone phosphate => Methylglyoxal + Phosphate  (cytosol)
   Genes: none (spontaneous)

2. Aldose reductase (methylglyoxal), EC 1.1.1.-
   H+ + Methylglyoxal + NADPH => Acetol + NADP+  (cytosol)
   Genes: G566_RS0108630 [WP_022680272_1]

3. L-Lactaldehyde:NADP+ 1-oxidoreductase, EC 1.2.1.49
   H+ + Methylglyoxal + NADPH => L-Lactaldehyde + NADP+  (cytosol)
   Genes: G566_RS0111940 [WP_022680903_1]

4. Lactoylglutathione lyase, EC 4.4.1.5
   Reduced glutathione + Methylglyoxal => (R)-S-Lactoylglutathione  (cytosol)
   Genes: G566_RS0106640 [WP_022679898_1]

5. Hydroxyacylglutathione hydrolase, EC 3.1.2.6
   H2O + (R)-S-Lactoylglutathione => Reduced glutathione + H+ + D-Lactate  (cytosol)
   Genes: G566_RS0108770 [WP_022680299_1] or WP_022681078.1 or G566_RS0111655 [WP_029131602_1]